Organism: Phenylobacterium soli. Proteins placed by automatic annotation (unreviewed entries).

Sub-pathway: L-glutamate from L-proline
Step 2 of 2: L-glutamate gamma-semialdehyde dehydrogenase (EC 1.2.1.88); proline dehydrogenase (EC 1.5.5.2). Genes: DJ017_10355 (A0A328AJD6)
  L-glutamate 5-semialdehyde + NAD(+) + H2O = L-glutamate + NADH + 2 H(+) [RHEA:30235]
  L-proline + a quinone = (S)-1-pyrroline-5-carboxylate + a quinol + H(+) [RHEA:23784]

Pathway: L-proline degradation into L-glutamate (amino-acid degradation) in Phenylobacterium soli.
